Tetrahydrofolate biosynthesis in Dinoroseobacter shibae DFL 12 = DSM 16493

Class: Cofactor biosynthesis. Proteins placed by automatic annotation (unreviewed entries).

Sub-pathway: 7,8-dihydrofolate from 2-amino-4-hydroxy-6-hydroxymethyl-7,8-dihydropteridine diphosphate and 4-aminobenzoate
Step 1 of 2: dihydropteroate synthase (EC 2.5.1.15). Genes: folP (Dshi_2398, A8LS41)
  (7,8-dihydropterin-6-yl)methyl diphosphate + 4-aminobenzoate = 7,8-dihydropteroate + diphosphate [RHEA:19949]
Step 2 of 2: tetrahydrofolate synthase (EC 6.3.2.17); dihydrofolate synthase (EC 6.3.2.12). Genes: folC (Dshi_0132, A8LKN8)
  (6S)-5,6,7,8-tetrahydrofolyl-(gamma-L-Glu)(n) + L-glutamate + ATP = (6S)-5,6,7,8-tetrahydrofolyl-(gamma-L-Glu)(n+1) + ADP + phosphate + H(+) [RHEA:10580]
  7,8-dihydropteroate + L-glutamate + ATP = 7,8-dihydrofolate + ADP + phosphate + H(+) [RHEA:23584]
  (6R)-5,10-methylenetetrahydrofolyl-(gamma-L-Glu)(n) + L-glutamate + ATP = (6R)-5,10-methylenetetrahydrofolyl-(gamma-L-Glu)(n+1) + ADP + phosphate + H(+) [RHEA:51912]
  10-formyltetrahydrofolyl-(gamma-L-Glu)(n) + L-glutamate + ATP = 10-formyltetrahydrofolyl-(gamma-L-Glu)(n+1) + ADP + phosphate + H(+) [RHEA:51904]

Not placed at a step:
Other members. Genes: hppk (Dshi_0192, A8LLD1)
